Pathway: RNA degradation - Gloeobacter violaceus
KEGG pathway gvi03018
Organism: Gloeobacter violaceus (Prokaryotes > Bacteria > Cyanobacteriota > Gloeobacter)
Derived from the reference map by orthology, which does not show that the pathway is active here.
Class: Genetic Information Processing > Folding, sorting and degradation

The correct processing, quality control and turnover of cellular RNA molecules are critical to many aspects in the expression of genetic information. In eukaryotes, two major pathways of mRNA decay exist and both pathways are initiated by poly(A) shortening of the mRNA. In the 5' to 3' pathway, this is followed by decapping which then permits the 5' to 3' exonucleolytic degradation of transcripts. In the 3' to 5' pathway, the exosome, a large multisubunit complex, plays a key role. The exosome exists in archaeal cells, too. In bacteria, endoribonuclease E, a key enzyme involved in RNA decay and processing, organizes a protein complex called degradosome. RNase E or R interacts with the phosphate-dependent exoribonuclease polynucleotide phosphorylase, DEAD-box helicases, and additional factors in the RNA-degrading complex.

[Genes]
rne (glr1506): ORF_ID:glr1506 [K08300; EC 3.1.26.12]
gll2121: ORF_ID:gll2121 [K01689; EC 4.2.1.11]
gll3149: ORF_ID:gll3149 [K00962; EC 2.7.7.8]
ORF_ID:gll1448 (gll1448): Zam protein homolog [K12573; EC 3.1.13.1]
gll2508: ATP-dependent RNA helicase DeaD homolog; ORF_ID:gll2508 [K05592; EC 5.6.2.7]
recQ (gll2629): ORF_ID:gll2629 [K03654; EC 5.6.2.4]
recQ (glr3980): ORF_ID:glr3980 [K03654; EC 5.6.2.4]
ORF_ID:glr1019 (glr1019): hypothetical protein [K12574; EC 3.1.-.-]
dnaK (glr4264): ORF_ID:glr4264 [K04043]
groEL (gll1027): ORF_ID:gll1027 [K04077; EC 5.6.1.7]
groEL (glr2897): ORF_ID:glr2897 [K04077; EC 5.6.1.7]
ORF_ID:gsr3030 (gsr3030): hypothetical protein [K03666]
gll1501: ORF_ID:gll1501 [K00937; EC 2.7.4.1]
